Pathway: Galactose metabolism - Roseobacter ponti
KEGG pathway rpon00052
Organism: Roseobacter ponti (Prokaryotes > Bacteria > Alphaproteobacteria > Roseobacter)
Derived from the reference map by orthology, which does not show that the pathway is active here.
Class: Metabolism > Carbohydrate metabolism

Galactonate degradation, De Ley-Doudoroff pathway, galactonate => glycerate-3P (module M00552, complete in this genome)
1. D-Galactonate => 2-Dehydro-3-deoxy-D-galactonate. D-Galactonate <=> 2-Dehydro-3-deoxy-D-galactonate + H2O (R03033, EC 4.2.1.6). Catalysed by galactonate dehydratase: G3256_13730.
2. 2-Dehydro-3-deoxy-D-galactonate => 2-Dehydro-3-deoxy-6-phospho-D-galactonate. ATP + 2-Dehydro-3-deoxy-D-galactonate <=> ADP + 2-Dehydro-3-deoxy-6-phospho-D-galactonate (R03387, EC 2.7.1.58). Catalysed by 2-dehydro-3-deoxygalactonokinase: G3256_11285.
3. 2-Dehydro-3-deoxy-6-phospho-D-galactonate => D-Glyceraldehyde 3-phosphate. 2-Dehydro-3-deoxy-6-phospho-D-galactonate <=> Pyruvate + D-Glyceraldehyde 3-phosphate (R01064, EC 4.1.2.21). Catalysed by 2-dehydro-3-deoxyphosphogalactonate aldolase: G3256_11290.
4. D-Glyceraldehyde 3-phosphate => 3-Phospho-D-glyceroyl phosphate. D-Glyceraldehyde 3-phosphate + Orthophosphate + NAD+ <=> 3-Phospho-D-glyceroyl phosphate + NADH + H+ (R01061, EC 1.2.1.12). Catalysed by glyceraldehyde 3-phosphate dehydrogenase (phosphorylating): gap (G3256_10000), gap (G3256_10005), gap (G3256_11395).
5. 3-Phospho-D-glyceroyl phosphate => 3-Phospho-D-glycerate. ATP + 3-Phospho-D-glycerate <=> ADP + 3-Phospho-D-glyceroyl phosphate (R01512, EC 2.7.2.3). Catalysed by phosphoglycerate kinase: G3256_10120.

Further reactions
  D-Galactose <=> alpha-D-Galactose (R10619, EC 5.1.3.3). Catalysed by aldose 1-epimerase: G3256_07505.
  Galactitol => D-Tagatose. Galactitol + NAD+ <=> D-Tagatose + NADH + H+ (R02928, EC 1.1.1.16). Catalysed by galactitol 2-dehydrogenase / sorbitol dehydrogenase: G3256_16940.
  D-Galactose => D-Galactono-1,4-lactone. D-Galactose + NAD+ <=> D-Galactono-1,4-lactone + NADH + H+ (R01094, EC 1.1.1.48). Catalysed by galactose dehydrogenase: G3256_11280.
  D-Galactose => D-Galactono-1,4-lactone. D-Galactose + NADP+ <=> D-Galactono-1,4-lactone + NADPH + H+ (R01097, EC 1.1.1.120, 1.1.1.48). Catalysed by galactose dehydrogenase: G3256_11280.
  alpha-D-Glucose <=> alpha-D-Glucose 6-phosphate. ATP + alpha-D-Glucose <=> ADP + alpha-D-Glucose 6-phosphate (R01786, EC 2.7.1.2). Catalysed by glucokinase: G3256_11300.
  Galactan => D-Galactose. Galactan + H2O <=> D-Galactose + Galactan (R01105, EC 3.2.1.23). Catalysed by beta-galactosidase: G3256_11295.
  alpha-D-Galactosyl-(1->3)-1D-myo-inositol <=> D-Galactose + myo-Inositol. alpha-D-Galactosyl-(1->3)-1D-myo-inositol + H2O <=> myo-Inositol + D-Galactose (R01194, EC 3.2.1.22). Catalysed by alpha-galactosidase: G3256_11275.
  Raffinose => Sucrose. Raffinose + H2O <=> D-Galactose + Sucrose (R01103, EC 3.2.1.22). Catalysed by alpha-galactosidase: G3256_11275.
  Sucrose => D-Glucose + D-Fructose. Sucrose + H2O <=> D-Fructose + D-Glucose (R00801, EC 3.2.1.20). Catalysed by alpha-glucosidase: G3256_10735, G3256_10795.
  Melibiose => D-Galactose + D-Glucose. Melibiose + H2O <=> D-Galactose + D-Glucose (R01101, EC 3.2.1.22). Catalysed by alpha-galactosidase: G3256_11275.
  Stachyose => D-Galactose + Raffinose. Stachyose + H2O <=> Raffinose + D-Galactose (R03634, EC 3.2.1.22). Catalysed by alpha-galactosidase: G3256_11275.
  D-Gal alpha 1->6D-Gal alpha 1->6D-Glucose => Melibiose + D-Galactose. D-Gal alpha 1->6D-Gal alpha 1->6D-Glucose + H2O <=> D-Galactose + Melibiose (R05549, EC 3.2.1.22). Catalysed by alpha-galactosidase: G3256_11275.
  D-Glucose 1-phosphate <=> UDP-glucose. UTP + D-Glucose 1-phosphate <=> Diphosphate + UDP-glucose (R00289, EC 2.7.7.9). Catalysed by UTP--glucose-1-phosphate uridylyltransferase: galU (G3256_00670), G3256_10740.
  D-Glucose 1-phosphate <=> alpha-D-Glucose 6-phosphate (R00959, EC 5.4.2.2). Catalysed by phosphoglucomutase: G3256_11345.
  3-beta-D-Galactosyl-sn-glycerol <=> Glycerol + D-Galactose. 3-beta-D-Galactosyl-sn-glycerol + H2O <=> D-Galactose + Glycerol (R01104, EC 3.2.1.22). Catalysed by alpha-galactosidase: G3256_11275.
  Epimelibiose <=> D-Mannose + D-Galactose. Epimelibiose + H2O <=> D-Mannose + D-Galactose (R01329, EC 3.2.1.22). Catalysed by alpha-galactosidase: G3256_11275.
  Melibiitol <=> D-Sorbitol + D-Galactose. Melibiitol + H2O <=> D-Sorbitol + D-Galactose (R02926, EC 3.2.1.22). Catalysed by alpha-galactosidase: G3256_11275.

Modules complete in this genome
  Galactonate degradation, De Ley-Doudoroff pathway, galactonate => glycerate-3P (M00552)
